Protoporphyrin-IX biosynthesis in Gossypium harknessii

Class: Porphyrin-containing compound metabolism. Proteins placed by automatic annotation (unreviewed entries).

Sub-pathway: 5-aminolevulinate from L-glutamyl-tRNA(Glu)
Step 1 of 2: glutamyl-tRNA reductase (EC 1.2.1.70). Genes: Gohar_017097 (A0A7J9G525), Gohar_024006 (A0A7J9HEJ2)
  (S)-4-amino-5-oxopentanoate + tRNA(Glu) + NADP(+) = L-glutamyl-tRNA(Glu) + NADPH + H(+) [RHEA:12344]
Step 2 of 2: glutamate-1-semialdehyde 2,1-aminomutase (EC 5.4.3.8). Genes: Gohar_018937 (A0A7J9GBC8)
  (S)-4-amino-5-oxopentanoate = 5-aminolevulinate [RHEA:14265]

Sub-pathway: coproporphyrinogen-III from 5-aminolevulinate
Step 1 of 4: porphobilinogen synthase (EC 4.2.1.24). Genes: Gohar_024151 (A0A7J9HF01)
  2 5-aminolevulinate = porphobilinogen + 2 H2O + H(+) [RHEA:24064]
Step 4 of 4: uroporphyrinogen decarboxylase (EC 4.1.1.37). Genes: Gohar_024487 (A0A7J9HG17), Gohar_024974 (A0A7J9HI37)
  uroporphyrinogen III + 4 H(+) = coproporphyrinogen III + 4 CO2 [RHEA:19865]

Sub-pathway: protoporphyrinogen-IX from coproporphyrinogen-III (O2 route)
Step 1 of 1: coproporphyrinogen oxidase (EC 1.3.3.3). Genes: Gohar_015780 (A0A7J9G0S0), Gohar_006402 (A0A7J9GD98), Gohar_021759 (A0A7J9I7K7)
  coproporphyrinogen III + O2 + 2 H(+) = protoporphyrinogen IX + 2 CO2 + 2 H2O [RHEA:18257]

Not placed at a step:
Other members. Genes: Gohar_009529 (A0A7J9GNR3), Gohar_020773 (A0A7J9HZD7)
